NADH repair

Organism: Sphagnum fallax
Source: SfallaxCyc enzyme list, placed on PMN pathways by enzyme name (computationally predicted pathway/genome database)

Reaction steps:
1. NADH + H2O => (R)-NADHX (RXN-12754; spontaneous)
2. (R)-NADHX => (S)-NADHX (EC 5.1.99.6; RXN-12752)
   enzyme: NADHX epimerase, encoded by Sphfalx11G014100
3. NADH + H2O => (S)-NADHX (RXN-12753; spontaneous)
4. ATP + (S)-NADHX => H+ + phosphate + NADH + ADP (EC 4.2.1.93; 4.2.1.93-RXN)
   enzyme: ATP-dependent NADH-hydrate dehydratase, encoded by Sphfalx06G093300, Sphfalx09G079600
   follows step 2

Genes (3): Sphfalx11G014100, Sphfalx06G093300, Sphfalx09G079600

Identifier: PWY-6938
Pathway class: Generation of Precursor Metabolites and Energy
Evidence in the reference record: computational

Summary (from the reference record of this pathway):
Studies in the 1950's have shown that glyceraldehyde 3-phosphate dehydrogenase slowly catalyzes the formation of a hydrated form of NADH, called NADHX, from NADH [PMID 13174589]. The equilibrium of this hydration reaction is in favor (100/1) of the hydrated form [PMID 3061454], making the reaction virtually irreversible. In addition, NADHX can be formed spontaneously from NADH under slightly acidic conditions.

NADHX and NADPHX are inhibitors of several dehydrogenases [PMID 9851831] and it is thus important to eliminate them. This is achieved by the enzyme ATP-dependent NAD(P)H-hydrate dehydratase which has been originally described from yeast [Meinhart56]. Upon identification of the yeast enzyme it was found that homologs are found in the overwhelming majority of eukaryotes and prokaryotes. The human and yeast enzymes also accept (S)-NADPHX, with higher maximal activity [PMID 21994945].

Since both (R)-NADHX and (S)-NADHX are formed, but ATP-dependent NAD(P)H-hydrate dehydratase can only accept the S-form, the R form needs to be epimerized to the S-form before it can converted back to NADH. This is achieved by the enzyme NADHX epimerase [PMID 21994945].

While the two enzymes are encoded by two different genes in yeast and humans, in Escherichia coli a single bifunctional protein (encoded by the YjeF gene) is responsible for catalyzing both reactions. However, that protein differs from the eukaryotic proteins by using ADP rather than ATP to drive the dehydration reaction [PMID 21994945].
